7,8-dihydroneopterin triphosphate biosynthesis in Catellatospora bangladeshensis

Class: Cofactor biosynthesis. Proteins placed by automatic annotation (unreviewed entries).

Sub-pathway: 7,8-dihydroneopterin triphosphate from GTP
Step 1 of 1: GTP cyclohydrolase I (EC 3.5.4.16). Genes: folE (Cba03nite_27140, A0A8J3NKC1)
  GTP + H2O = 7,8-dihydroneopterin 3'-triphosphate + formate + H(+) [RHEA:17473]
